A KEGG organism pathway
Organism: Pieris brassicae (large cabbage white) (Eukaryotes > Animals > Insects > Lepidoptera)
Genes are placed on KEGG's reference pathway by orthology. The organism may not use every step.

Reactions:
UDP-alpha-D-galactose + Procollagen 5-hydroxy-L-lysine <=> UDP + 5-(D-Galactosyloxy)-L-lysine-procollagen (R03380, EC 2.4.1.50). Catalysed by collagen beta-1,O-galactosyltransferase: Cap-d3 (123718949).
UDP-N-acetyl-D-galactosamine + [Protein]-L-serine <=> UDP + Tn antigen (R05907, EC 2.4.1.41). Catalysed by polypeptide N-acetylgalactosaminyltransferase: Pgant5 (123706552), Pgant7 (123709065), Pgant9 (123709348), 123709558, 123712350, 123713376, 123718610, 123718900.
UDP-D-galactose + Tn antigen <=> UDP + Thomsen-Friedenreich antigen (R05908, EC 2.4.1.122). Catalysed by glycoprotein-N-acetylgalactosamine 3-beta-galactosyltransferase: C1GalTA (123710363).
Dolichyl phosphate D-mannose + [Protein]-L-serine <=> Dolichyl phosphate + G13027 (R07620, EC 2.4.1.109). Catalysed by dolichyl-phosphate-mannose-protein mannosyltransferase: rt (123707373), twisted (123716543).
UDP-D-xylose + G13051 <=> UDP + G03532 (R09290, EC 2.4.2.42). Catalysed by UDP-D-xylose:beta-D-glucoside alpha-1,3-D-xylosyltransferase: shams (123716603).
GDP-L-fucose + [Protein]-L-serine <=> GDP + G13052 (R09295, EC 2.4.1.221). Catalysed by peptide-O-fucosyltransferase: pofut1 (123712248), pofut2 (123718234).
UDP-N-acetyl-D-glucosamine + G13052 <=> UDP + G13053 (R09296, EC 2.4.1.222). Catalysed by fringe: Fng (123708887).
UDP-N-acetyl-D-glucosamine + [Protein]-L-serine <=> UDP + G12573 (R09304, EC 2.4.1.255). Catalysed by protein O-GlcNAc transferase: sxc (123713772), 123718903; EGF domain-specific O-GlcNAc transferase: Eogt (123712057).
UDP-D-glucose + [Protein]-L-serine <=> UDP + G13051 (R09315, EC 2.4.1.376). Catalysed by EGF-domain serine glucosyl/xylosyltransferase: 123717886.
UDP-D-glucose + G13052 <=> UDP + G10981 (R09316, EC 2.4.1.-). Catalysed by UDP-glucose:O-linked fucose beta-1,3-glucosyltransferase: 123720687.

The pathway described above: Other types of O-glycan biosynthesis - Pieris brassicae (large cabbage white)
KEGG pathway pbx00514
Class: Metabolism > Glycan biosynthesis and metabolism
